Organism: Cucumis sativus

Inferred computationally, by protein orthology, from the curated rice pathway; names of forms and residue numbers follow that pathway's proteins.

Steps, following the curated links (steps without a link are placed after those that make their inputs):

1. geranylgeranyl diphosphate->syn-copalyl diphosphate
Reaction: geranylgeranyl diphosphate -> syn-copalyl diphosphate
Takes place in: plastid stroma
Catalyst: Csa_6G410650
Where:
  geranylgeranyl diphosphate = 2-trans,6-trans,10-trans-geranylgeranyl diphosphate
  syn-copalyl diphosphate = 5alpha,9beta,10alpha-labda-8(20),13-dien-15-yl diphosphate
Followed by: step 2

2. syn-copalyl diphosphate->9beta-pimara-7,15-diene
Reaction: syn-copalyl diphosphate -> 9beta-pimara-7,15-diene
Takes place in: plastid stroma
Catalyst: CsKS1

3. 3beta-Hydroxy-9beta-pimara-7,15-diene-19,6beta-olide->momilactone A
Reaction: 3beta-Hydroxy-9beta-pimara-7,15-diene-19,6beta-olide -> momilactone A
Takes place in: plastid stroma
Catalyst: Homologues of sex determination protein tasselseed-2 (LOC_OS04G10010.1)
Where:
  Homologues of sex determination protein tasselseed-2 (LOC_OS04G10010.1) = any of LOC101204107, Csa_3G778300

Members (4): CsKS1, Csa_3G778300, Csa_6G410650, LOC101204107

Name of the pathway: Momilactone biosynthesis
Plant Reactome R-CSA-1119308; GO: diterpene phytoalexin biosynthetic process (GO:0051502)

Parent pathway: Secondary metabolism